CTP biosynthesis via de novo pathway in Breznakiella homolactica

Class: Pyrimidine metabolism. Proteins placed by automatic annotation (unreviewed entries).

Sub-pathway: CTP from UDP
Step 2 of 2: CTP synthase (glutamine hydrolyzing) (EC 6.3.4.2). Genes: pyrG (JFL75_02905, A0A7T8BBB8)
  UTP + L-glutamine + ATP + H2O = CTP + L-glutamate + ADP + phosphate + 2 H(+) [RHEA:26426]
  UTP + NH4(+) + ATP = CTP + ADP + phosphate + 2 H(+) [RHEA:16597]
  L-glutamine + H2O = L-glutamate + NH4(+) [RHEA:15889]
